A KEGG organism pathway
Organism: Candidatus Electrothrix communis (Prokaryotes > Bacteria > Thermodesulfobacteriota > Electrothrix)
Genes are placed on KEGG's reference pathway by orthology. The organism may not use every step.

## Genes
rpoB (QTN59_11240): DNA-directed RNA polymerase subunit beta [K03043; EC 2.7.7.6]
rpoC (QTN59_11235): DNA-directed RNA polymerase subunit beta' [K03046; EC 2.7.7.6]
QTN59_11070: DNA-directed RNA polymerase subunit alpha [K03040; EC 2.7.7.6]
rpoZ (QTN59_00605): DNA-directed RNA polymerase subunit omega [K03060; EC 2.7.7.6]

This pathway is RNA polymerase - Candidatus Electrothrix communis.
KEGG pathway ecom03020
Class: Genetic Information Processing > Transcription
